# Ubiquinone and other terpenoid-quinone biosynthesis - Chryseobacterium daecheongense
KEGG pathway cdae00130
Organism: Chryseobacterium daecheongense (Prokaryotes > Bacteria > Bacteroidota > Chryseobacterium)
Derived from the reference map by orthology, which does not show that the pathway is active here.
Class: Metabolism > Metabolism of cofactors and vitamins

Menaquinone biosynthesis, chorismate (+ polyprenyl-PP) => menaquinol (module M00116, partly present)
1. Chorismate <=> Isochorismate. Reaction R01717. No gene is listed for this step.
2. Isochorismate => 2-Succinyl-5-enolpyruvyl-6-hydroxy-3-cyclohexene-1-carboxylate. Isochorismate + 2-Oxoglutarate <=> 2-Succinyl-5-enolpyruvyl-6-hydroxy-3-cyclohexene-1-carboxylate + CO2 (R08165, EC 2.2.1.9). Catalysed by 2-succinyl-5-enolpyruvyl-6-hydroxy-3-cyclohexene-1-carboxylate synthase: menD (MUU74_05675).
3. 2-Succinyl-5-enolpyruvyl-6-hydroxy-3-cyclohexene-1-carboxylate => (1R,6R)-6-Hydroxy-2-succinylcyclohexa-2,4-diene-1-carboxylate. Reaction R08166. No gene is listed for this step.
4. (1R,6R)-6-Hydroxy-2-succinylcyclohexa-2,4-diene-1-carboxylate => 2-Succinylbenzoate. 2-Succinylbenzoate + H2O <=> (1R,6R)-6-Hydroxy-2-succinylcyclohexa-2,4-diene-1-carboxylate (R04031, EC 4.2.1.113). Catalysed by o-succinylbenzoate synthase: MUU74_10290.
5. 2-Succinylbenzoate => 2-Succinylbenzoyl-CoA. ATP + 2-Succinylbenzoate + CoA <=> AMP + Diphosphate + 2-Succinylbenzoyl-CoA (R04030, EC 6.2.1.26). Catalysed by o-succinylbenzoate---CoA ligase: MUU74_08190.
6. 2-Succinylbenzoyl-CoA <=> 1,4-Dihydroxy-2-naphthoyl-CoA. 2-Succinylbenzoyl-CoA <=> 1,4-Dihydroxy-2-naphthoyl-CoA + H2O (R07263, EC 4.1.3.36). Catalysed by naphthoate synthase: MUU74_13070.
7. 1,4-Dihydroxy-2-naphthoyl-CoA => 1,4-Dihydroxy-2-naphthoate. 1,4-Dihydroxy-2-naphthoyl-CoA + H2O <=> 1,4-Dihydroxy-2-naphthoate + CoA (R07262, EC 3.1.2.28). Catalysed by 1,4-dihydroxy-2-naphthoyl-CoA hydrolase: MUU74_10435.
8. 1,4-Dihydroxy-2-naphthoate + all-trans-Polyprenyl diphosphate => Demethylmenaquinol. all-trans-Polyprenyl diphosphate + 1,4-Dihydroxy-2-naphthoate <=> Demethylmenaquinol + Diphosphate + CO2 (R10757, EC 2.5.1.74). Catalysed by 1,4-dihydroxy-2-naphthoate polyprenyltransferase: menA (MUU74_13075).
9. Demethylmenaquinol => Menaquinol. Demethylmenaquinol + S-Adenosyl-L-methionine <=> Menaquinol + S-Adenosyl-L-homocysteine (R09736, EC 2.1.1.163). Catalysed by demethylmenaquinone methyltransferase / 2-methoxy-6-polyprenyl-1,4-benzoquinol methylase: ubiE (MUU74_15895).

Further reactions
  2-Methoxy-6-all-trans-polyprenyl-1,4-benzoquinol => 5-Methoxy-2-methyl-3-(all-trans-polyprenyl)benzene-1,4-diol. S-Adenosyl-L-methionine + 2-Methoxy-6-all-trans-polyprenyl-1,4-benzoquinol <=> S-Adenosyl-L-homocysteine + 5-Methoxy-2-methyl-3-(all-trans-polyprenyl)benzene-1,4-diol (R09737, EC 2.1.1.201). Catalysed by demethylmenaquinone methyltransferase / 2-methoxy-6-polyprenyl-1,4-benzoquinol methylase: ubiE.
  3-(4-Hydroxyphenyl)pyruvate => Homogentisate. 3-(4-Hydroxyphenyl)pyruvate + Oxygen <=> Homogentisate + CO2 (R02521, EC 1.13.11.27). Catalysed by 4-hydroxyphenylpyruvate dioxygenase: hppD (MUU74_00850).
  2-Polyprenyl-6-methoxy-1,4-benzoquinone + S-Adenosyl-L-methionine <=> 2-Polyprenyl-3-methyl-6-methoxy-1,4-benzoquinone + S-Adenosyl-L-homocysteine (R08774). Catalysed by demethylmenaquinone methyltransferase / 2-methoxy-6-polyprenyl-1,4-benzoquinol methylase: ubiE.
